Organism: Candidatus Thiomargarita nelsonii. Proteins placed by automatic annotation (unreviewed entries).

Sub-pathway: D-glyceraldehyde 3-phosphate and glycerone phosphate from D-glucose
Step 3 of 4: diphosphate--fructose-6-phosphate 1-phosphotransferase (EC 2.7.1.90). Genes: pfp (PN36_05125, A0A0A6PB48)
  beta-D-fructose 6-phosphate + diphosphate = beta-D-fructose 1,6-bisphosphate + phosphate + H(+) [RHEA:13613]
Step 3 of 4: 6-phosphofructokinase (EC 2.7.1.11). Genes: pfkA (PN36_20500, A0A0A6RUV4)
  beta-D-fructose 6-phosphate + ATP = beta-D-fructose 1,6-bisphosphate + ADP + H(+) [RHEA:16109]
Step 4 of 4: fructose-bisphosphate aldolase (EC 4.1.2.13). Genes: PN36_22275 (A0A0A6P554), PN36_09875 (A0A0A6S6V0), THIOM_003342 (A0A176RYS6)
  beta-D-fructose 1,6-bisphosphate = D-glyceraldehyde 3-phosphate + dihydroxyacetone phosphate [RHEA:14729]

Sub-pathway: pyruvate from D-glyceraldehyde 3-phosphate
Step 2 of 5: phosphoglycerate kinase (EC 2.7.2.3). Genes: pgk (PN36_22265, A0A0A6PF00)
  (2R)-3-phosphoglycerate + ATP = (2R)-3-phospho-glyceroyl phosphate + ADP [RHEA:14801]
Step 3 of 5: phosphoglycerate mutase (2,3-diphosphoglycerate-dependent) (EC 5.4.2.11); phosphoglycerate mutase (2,3-diphosphoglycerate-independent) (EC 5.4.2.12). Genes: gpmA (THIOM_003345, A0A0A6P0D4), gpmA (PN36_10975, A0A0A6RWM1)
  (2R)-2-phosphoglycerate = (2R)-3-phosphoglycerate [RHEA:15901]
Step 4 of 5: phosphopyruvate hydratase (EC 4.2.1.11). Genes: eno (PN36_17810, A0A0A6P389)
  (2R)-2-phosphoglycerate = phosphoenolpyruvate + H2O [RHEA:10164]
Step 5 of 5: pyruvate kinase (EC 2.7.1.40). Genes: PN36_22270 (A0A0A6P937), THIOM_004144 (A0A176RWR1)
  pyruvate + ATP = phosphoenolpyruvate + ADP + H(+) [RHEA:18157]

Not placed at a step:
Other members. Genes: THIOM_005101 (A0A176RU60), THIOM_003915 (A0A176RXG0), THIOM_001447 (A0A176S4A4)

Pathway: glycolysis (carbohydrate degradation) in Candidatus Thiomargarita nelsonii.
